Organism: Panicum hallii
Source: MapMan bin assignment (PLAZA 5.0)

Genes assigned to this bin (1):
- Pahal.3G276700

MapMan bin: RNA processing > organelle machinery > RNA modification > C-to-U RNA editing > PPR-type RNA editing factor activities > RNA editing factor (MEF35)
Identifier: 16.11.3.3.4.25
Parent bin: RNA processing > organelle machinery > RNA modification > C-to-U RNA editing > PPR-type RNA editing factor activities
